A KEGG organism pathway
Organism: Acinetobacter pseudolwoffii XMC5X702 (Prokaryotes > Bacteria > other Gammaproteobacteria > Moraxellales)
The steps and any description are KEGG's general ones. This genome's genes are matched to them by orthology.
Only part of this genome's gene assignments is listed here.

[Reactions]
- 4-Chlorocatechol => 3-Chloro-cis,cis-muconate. 4-Chlorocatechol + Oxygen <=> 3-Chloro-cis,cis-muconate (R04258, EC 1.13.11.1). Catalysed by catechol 1,2-dioxygenase: catA (LDO52_06985).
- Tetrachlorocatechol => Tetrachloro-cis,cis-muconate. Tetrachlorocatechol + Oxygen <=> Tetrachloro-cis,cis-muconate (R09134, EC 1.13.11.1). Catalysed by catechol 1,2-dioxygenase: catA.

This pathway is Chlorocyclohexane and chlorobenzene degradation - Acinetobacter pseudolwoffii XMC5X702.
KEGG pathway apse00361
Class: Metabolism > Xenobiotics biodegradation and metabolism
